Organism: Oropetium thomaeum
Source: MapMan bin assignment (PLAZA 5.0)

Genes assigned to this bin (1):
- Ot_Chr6_g02057

MapMan bin: Coenzyme metabolism > iron-sulfur cluster assembly machinery > cytosolic CIA system > assembly phase > electron donor complex > component DRE2
Identifier: 7.11.3.1.1.1
Parent bin: Coenzyme metabolism > iron-sulfur cluster assembly machinery > cytosolic CIA system > assembly phase > electron donor complex
